MapMan bin: Multi-process regulation > phosphatidylinositol and inositol phosphate system > biosynthesis > phosphatidylinositol kinase activities > phosphatidylinositol 4-kinase activities > phosphatidylinositol 4-kinase (PI4K-alpha)
Species: Digitaria exilis
Database: MapMan bin assignment (PLAZA 5.0)
Identifier: 27.5.1.4.2.1
Parent bin: Multi-process regulation > phosphatidylinositol and inositol phosphate system > biosynthesis > phosphatidylinositol kinase activities > phosphatidylinositol 4-kinase activities

Genes assigned to this bin (2):
- Dexi9A01G0011500
- Dexi9B01G0011030
